Organism: Vanilla planifolia
Source: MapMan bin assignment (PLAZA 5.0)

Genes assigned to this bin (2):
- HPP92_012091
- HPP92_010728

MapMan bin: Cell wall organisation > cellulose > cellulose synthase complex (CSC) > CSC assembly > regulatory protein (STELLO)
Identifier: 21.1.1.2.1
Parent bin: Cell wall organisation > cellulose > cellulose synthase complex (CSC) > CSC assembly
